TCA cycle in Microvirga ossetica V53m

Genome GCF_002741015.1 (Alphaproteobacteria); 12 of 16 orthologous groups present.

- GltA, Citrate synthase (COG0372; EC 2.3.3.16): BB934_RS05660 (WP_099508758.1, 356 aa), BB934_RS05665 (WP_099508759.1, 376 aa), BB934_RS27525 (WP_099512519.1, 430 aa), BB934_RS37290 (WP_099514761.1, 430 aa)
  oxaloacetate + acetyl-CoA + H2O = citrate + CoA + H(+)
- AcnA, Aconitase A (COG1048; EC 4.2.1.3): BB934_RS13110 (WP_099510028.1, 901 aa), BB934_RS16870 (WP_099510680.1, 896 aa)
  citrate = D-threo-isocitrate
- Icd, Isocitrate dehydrogenase (COG0538; EC 1.1.1.42): BB934_RS20585 (WP_099511296.1, 404 aa)
  D-threo-isocitrate + NADP(+) = 2-oxoglutarate + CO2 + NADPH
- LeuB, Isocitrate dehydrogenase (COG0473; EC 1.1.1.42): BB934_RS13340 (WP_099510071.1, 368 aa), BB934_RS42750 (WP_099515597.1, 351 aa), BB934_RS43320 (WP_099515759.1, 360 aa), BB934_RS43325 (WP_099515760.1, 358 aa)
  D-threo-isocitrate + NADP(+) = 2-oxoglutarate + CO2 + NADPH
- SucA, 2-oxoglutarate dehydrogenase complex, dehydrogenase (E1) component (COG0567; EC 1.2.4.2): BB934_RS14190 (WP_099510203.1, 986 aa)
  N(6)-[(R)-lipoyl]-L-lysyl-[protein] + 2-oxoglutarate + H(+) = N(6)-[(R)-S(8)-succinyldihydrolipoyl]-L-lysyl-[protein] + CO2
- SucD, Succinyl-CoA synthetase, alpha subunit (COG0074; EC 6.2.1.5): BB934_RS02110 (WP_099508158.1, 900 aa), BB934_RS14185 (WP_099510202.1, 295 aa), BB934_RS34000 (WP_099514183.1, 900 aa)
  succinate + ATP + CoA = succinyl-CoA + ADP + phosphate
- SucC, Succinyl-CoA synthetase, beta subunit (COG0045; EC 6.2.1.5): BB934_RS02105 (WP_099508157.1, 428 aa), BB934_RS14180 (WP_099510201.1, 399 aa), BB934_RS33485 (WP_099514116.1, 428 aa), BB934_RS33995 (WP_099514182.1, 428 aa)
  succinate + ATP + CoA = succinyl-CoA + ADP + phosphate
- SdhA, Succinate dehydrogenase, flavoprotein subunit (COG1053; EC 1.3.5.1): BB934_RS14145 (WP_099510196.1, 607 aa)
  a quinone + succinate = fumarate + a quinol
- SdhB/FrdB, Succinate dehydrogenase, Fe-S protein subunit (COG0479; EC 1.3.5.1): BB934_RS14150 (WP_099510197.1, 260 aa)
  a quinone + succinate = fumarate + a quinol
- FumC, Fumarase hydratase, class II (COG0114; EC 4.2.1.2): BB934_RS19485 (WP_099511111.1, 464 aa)
  (S)-malate = fumarate + H2O
- Mdh, Malate dehydrogenase (COG0039; EC 1.1.1.37): BB934_RS14175 (WP_099510200.1, 320 aa)
  (S)-malate + NAD(+) = oxaloacetate + NADH + H(+)
- AllD, Malate dehydrogenase (COG2055; EC 1.1.1.37): BB934_RS11300 (WP_099509721.1, 370 aa), BB934_RS16925 (WP_099510690.1, 351 aa), BB934_RS29215 (WP_162299237.1, 135 aa)
  (S)-malate + NAD(+) = oxaloacetate + NADH + H(+)
Not found in this genome: AcnB (COG1049), IcdM (COG2838), TtdA (COG1951), FumA (COG1838)
